Pathway: Folate biosynthesis - Candidatus Fukatsuia symbiotica
KEGG pathway fsm00790
Organism: Candidatus Fukatsuia symbiotica (Prokaryotes > Bacteria > Enterobacteria > Fukatsuia)
Projected from a reference pathway through KEGG orthologs, so not all of it need apply to this organism.
Class: Metabolism > Metabolism of cofactors and vitamins

PreQ1 biosynthesis, GTP => 7-Aminomethyl-7-deazaguanine (module M00988, complete in this genome):
1. GTP => Formamidopyrimidine nucleoside triphosphate. GTP + H2O <=> Formamidopyrimidine nucleoside triphosphate (R00428, EC 3.5.4.16). Catalysed by GTP cyclohydrolase IA: CCS41_03915.
2. Formamidopyrimidine nucleoside triphosphate => 2,5-Diaminopyrimidine nucleoside triphosphate. Formamidopyrimidine nucleoside triphosphate + H2O <=> 2,5-Diaminopyrimidine nucleoside triphosphate + Formate (R05046, EC 3.5.4.16). Catalysed by GTP cyclohydrolase IA: CCS41_03915.
3. 2,5-Diaminopyrimidine nucleoside triphosphate <=> 2,5-Diamino-6-(5'-triphosphoryl-3',4'-trihydroxy-2'-oxopentyl)-amino-4-oxopyrimidine (R05048, EC 3.5.4.16). Catalysed by GTP cyclohydrolase IA: CCS41_03915.
4. 2,5-Diamino-6-(5'-triphosphoryl-3',4'-trihydroxy-2'-oxopentyl)-amino-4-oxopyrimidine => 7,8-Dihydroneopterin 3'-triphosphate. 7,8-Dihydroneopterin 3'-triphosphate + H2O <=> 2,5-Diamino-6-(5'-triphosphoryl-3',4'-trihydroxy-2'-oxopentyl)-amino-4-oxopyrimidine (R04639, EC 3.5.4.16). Catalysed by GTP cyclohydrolase IA: CCS41_03915.
5. 7,8-Dihydroneopterin 3'-triphosphate => 6-Carboxy-5,6,7,8-tetrahydropterin. 7,8-Dihydroneopterin 3'-triphosphate + H2O <=> 6-Carboxy-5,6,7,8-tetrahydropterin + Acetaldehyde + Triphosphate (R09959, EC 4.1.2.50). Catalysed by 6-pyruvoyltetrahydropterin/6-carboxytetrahydropterin synthase: queD (CCS41_06930).
6. 6-Carboxy-5,6,7,8-tetrahydropterin => 7-Carboxy-7-carbaguanine. 6-Carboxy-5,6,7,8-tetrahydropterin <=> 7-Carboxy-7-carbaguanine + Ammonia (R10002, EC 4.3.99.3). Catalysed by 7-carboxy-7-deazaguanine synthase: CCS41_06925.
7. 7-Carboxy-7-carbaguanine => 7-Cyano-7-carbaguanine. 2 ATP + Ammonia + 7-Carboxy-7-carbaguanine <=> 2 AMP + 2 Diphosphate + 7-Cyano-7-carbaguanine (R09978, EC 6.3.4.20). Catalysed by 7-cyano-7-deazaguanine synthase: CCS41_08560.
8. 7-Cyano-7-carbaguanine => 7-Aminomethyl-7-carbaguanine. 7-Aminomethyl-7-carbaguanine + 2 NADP+ <=> 7-Cyano-7-carbaguanine + 2 NADPH + 2 H+ (R07605, EC 1.7.1.13). Catalysed by 7-cyano-7-deazaguanine reductase: CCS41_06730.

Tetrahydrofolate biosynthesis, GTP => THF (module M00126, partly present):
1. GTP => Formamidopyrimidine nucleoside triphosphate. Reaction R00428 (CCS41_03915), as in step 1 of module M00988.
2. Formamidopyrimidine nucleoside triphosphate => 2,5-Diaminopyrimidine nucleoside triphosphate. Reaction R05046 (CCS41_03915), as in step 2 of module M00988.
3. 2,5-Diaminopyrimidine nucleoside triphosphate => 2,5-Diamino-6-(5'-triphosphoryl-3',4'-trihydroxy-2'-oxopentyl)-amino-4-oxopyrimidine. Reaction R05048 (CCS41_03915), as in step 3 of module M00988.
4. 2,5-Diamino-6-(5'-triphosphoryl-3',4'-trihydroxy-2'-oxopentyl)-amino-4-oxopyrimidine => 7,8-Dihydroneopterin 3'-triphosphate. Reaction R04639 (CCS41_03915), as in step 4 of module M00988.
5. 7,8-Dihydroneopterin 3'-triphosphate => Dihydroneopterin phosphate. Reaction R04638. No gene is listed for this step.
6. Dihydroneopterin phosphate => 7,8-Dihydroneopterin. Reaction R04621. No gene is listed for this step.
7. 7,8-Dihydroneopterin => 6-(Hydroxymethyl)-7,8-dihydropterin. 7,8-Dihydroneopterin <=> Glycolaldehyde + 6-(Hydroxymethyl)-7,8-dihydropterin (R03504, EC 4.1.2.25). Catalysed by 7,8-dihydroneopterin aldolase/epimerase/oxygenase: folB (CCS41_07345).
8. 6-(Hydroxymethyl)-7,8-dihydropterin => 6-Hydroxymethyl-7,8-dihydropterin diphosphate. ATP + 6-(Hydroxymethyl)-7,8-dihydropterin <=> AMP + 6-Hydroxymethyl-7,8-dihydropterin diphosphate (R03503, EC 2.7.6.3). Catalysed by 2-amino-4-hydroxy-6-hydroxymethyldihydropteridine diphosphokinase: folK (CCS41_06935).
9. From the product of step 7: 6-(Hydroxymethyl)-7,8-dihydropterin => Dihydropteroate. 6-(Hydroxymethyl)-7,8-dihydropterin + 4-Aminobenzoate <=> Dihydropteroate + H2O (R03066, EC 2.5.1.15). Catalysed by dihydropteroate synthase: CCS41_01165.
10. From the product of step 8: 6-Hydroxymethyl-7,8-dihydropterin diphosphate => Dihydropteroate. 6-Hydroxymethyl-7,8-dihydropterin diphosphate + 4-Aminobenzoate <=> Diphosphate + Dihydropteroate (R03067, EC 2.5.1.15). Catalysed by dihydropteroate synthase: CCS41_01165.
11. Dihydropteroate => Dihydrofolate. ATP + Dihydropteroate + L-Glutamate <=> ADP + Orthophosphate + Dihydrofolate (R02237, EC 6.3.2.12, 6.3.2.17). Catalysed by dihydrofolate synthase / folylpolyglutamate synthase: CCS41_04040.
12. Dihydrofolate <=> Tetrahydrofolate. Tetrahydrofolate + NAD+ <=> Dihydrofolate + NADH + H+ (R00936, EC 1.5.1.3). Catalysed by dihydrofolate reductase: folA (CCS41_08470). Alternatively: Tetrahydrofolate + NADP+ <=> Dihydrofolate + NADPH + H+ (R00939, EC 1.5.1.3). Catalysed by dihydrofolate reductase: folA.

Further reactions:
- GTP => 2,5-Diamino-6-(5-phospho-D-ribosylamino)pyrimidin-4(3H)-one. GTP + 4 H2O <=> Formate + 2,5-Diamino-6-(5-phospho-D-ribosylamino)pyrimidin-4(3H)-one + 2 Orthophosphate (R00425, EC 3.5.4.25). Catalysed by GTP cyclohydrolase II: ribA (CCS41_07560).
- 7,8-Dihydroneopterin 3'-triphosphate => 6-Pyruvoyltetrahydropterin. 7,8-Dihydroneopterin 3'-triphosphate <=> 6-Pyruvoyltetrahydropterin + Triphosphate (R04286, EC 4.2.3.12). Catalysed by 6-pyruvoyltetrahydropterin/6-carboxytetrahydropterin synthase: queD.
- 7,8-Dihydroneopterin => 7,8-Dihydroxanthopterin. 7,8-Dihydroneopterin + Oxygen <=> 7,8-Dihydroxanthopterin + Formate + Glycolaldehyde (R11037, EC 1.13.11.81). Catalysed by 7,8-dihydroneopterin aldolase/epimerase/oxygenase: folB.
- 7,8-Dihydroneopterin <=> 7,8-Dihydromonapterin (R11073, EC 5.1.99.8). Catalysed by 7,8-dihydroneopterin aldolase/epimerase/oxygenase: folB.
- Dihydrofolate <=> Folate. Dihydrofolate + NAD+ <=> Folate + NADH + H+ (R02235, EC 1.5.1.3). Catalysed by dihydrofolate reductase: folA.
- Folate => Tetrahydrofolate. Tetrahydrofolate + 2 NAD+ <=> Folate + 2 NADH + 2 H+ (R00937, EC 1.5.1.3). Catalysed by dihydrofolate reductase: folA.
- Tetrahydrofolate <=> THF-L-glutamate. ATP + Tetrahydrofolate + L-Glutamate <=> ADP + Orthophosphate + THF-L-glutamate (R00942, EC 6.3.2.17). Catalysed by dihydrofolate synthase / folylpolyglutamate synthase: CCS41_04040.
- Folate => Tetrahydrofolate. Tetrahydrofolate + 2 NADP+ <=> Folate + 2 NADPH + 2 H+ (R00940, EC 1.5.1.3). Catalysed by dihydrofolate reductase: folA.
- Dihydrofolate <=> Folate. Dihydrofolate + NADP+ <=> Folate + NADPH + H+ (R02236, EC 1.5.1.3). Catalysed by dihydrofolate reductase: folA.
- 7,8-Dihydrobiopterin => Tetrahydrobiopterin. Tetrahydrobiopterin + NADP+ <=> 7,8-Dihydrobiopterin + NADPH + H+ (R11765, EC 1.5.1.3). Catalysed by dihydrofolate reductase: folA.
- Chorismate => 4-Amino-4-deoxychorismate. Chorismate + L-Glutamine <=> 4-Amino-4-deoxychorismate + L-Glutamate (R01716, EC 2.6.1.85). Catalysed by para-aminobenzoate synthetase component II: CCS41_12240; para-aminobenzoate synthetase component I: pabB (CCS41_07455).
- THF-polyglutamate <=> THF-polyglutamate. ATP + THF-polyglutamate(n) + L-Glutamate <=> ADP + Orthophosphate + THF-polyglutamate(n+1) (R04241, EC 6.3.2.17). Catalysed by dihydrofolate synthase / folylpolyglutamate synthase: CCS41_04040.

Modules complete in this genome:
- PreQ1 biosynthesis, GTP => 7-Aminomethyl-7-deazaguanine (M00988)
